Organism: Pyrolobus fumarii 1A, genome GCF_000223395.1 (Crenarchaeota); 4 of 6 orthologous groups of one pathway present.

- GlnA, Glutamine synthetase (COG0174; EC 6.3.1.2): PYRFU_RS07610 (WP_014027080.1, 472 aa)
  L-glutamate + NH4(+) + ATP = L-glutamine + ADP + phosphate + H(+)
- GltB2, Glutamate synthase domain 2 (COG0069; EC 1.4.1.13): PYRFU_RS07095 (WP_014026979.1, 721 aa)
  2 L-glutamate + NADP(+) = L-glutamine + 2-oxoglutarate + NADPH + H(+)
- GltB3, Glutamate synthase domain 3 (COG0070; EC 1.4.1.13): PYRFU_RS07095 (WP_014026979.1, 721 aa)
  2 L-glutamate + NADP(+) = L-glutamine + 2-oxoglutarate + NADPH + H(+)
- GltD, NADPH-dependent glutamate synthase small chain (COG0493; EC 1.4.1.13): PYRFU_RS00395 (WP_048191231.1, 343 aa)
  2 L-glutamate + NADP(+) = L-glutamine + 2-oxoglutarate + NADPH + H(+)
Not found in this genome: GdhA (COG0334), GltB1 (COG0067)

Pathway or system: Glutamine biosynthesis.
